# RNA processing > mRNA silencing > miRNA pathway > miRNA uridylation and cytidylation

Organism: Coffea canephora
Source: MapMan bin assignment (PLAZA 5.0)

RNA processing > mRNA silencing > miRNA pathway > miRNA uridylation and cytidylation > uridylyltransferase (HESO1) (1):
- Cc02_g07420

RNA processing > mRNA silencing > miRNA pathway > miRNA uridylation and cytidylation > uridylyltransferase (URT1) (1):
- Cc00_g19600

Identifier: 16.9.2.9
Parent bin: RNA processing > mRNA silencing > miRNA pathway
Child terms with annotated genes: RNA processing > mRNA silencing > miRNA pathway > miRNA uridylation and cytidylation > uridylyltransferase (HESO1) (1); RNA processing > mRNA silencing > miRNA pathway > miRNA uridylation and cytidylation > uridylyltransferase (URT1) (1)
